Organism: Calotropis gigantea
Source: CgiganteaCyc enzyme list, placed on PMN pathways by enzyme name (computationally predicted pathway/genome database)

Steps:
1. an octanoyl-[acp] + a [lipoyl-carrier protein]-L-lysine => a [lipoyl-carrier protein] N6-octanoyl-L-lysine + a soluble [acyl-carrier protein] + H+ (EC 2.3.1.181)
   enzyme: octanoyl transferase, encoded by CAL_G003193, CAL_G004344
2. 2 S-adenosyl-L-methionine + a [lipoyl-carrier protein] N6-octanoyl-L-lysine + an [Fe-S] cluster scaffold protein carrying a [4Fe-4S]+2 cluster + 6 H+ + 2 reduced ferredoxin [iron-sulfur] cluster => a [lipoyl-carrier protein]-N6-[(R)-dihydrolipoyl]-L-lysine + 2 5'-deoxyadenosine + 2 L-methionine + an [Fe-S] cluster scaffold protein + 2 S2- + 4 Fe2+ + 2 oxidized ferredoxin [iron-sulfur] cluster (EC 2.8.1.8)
   enzyme: lipoyl synthase, encoded by CAL_G016007, CAL_G019101

Genes (4): CAL_G003193, CAL_G004344, CAL_G016007, CAL_G019101

This is the pathway lipoate biosynthesis and incorporation I

Identifier: PWY0-501
Pathway class: Lipoate Biosynthesis and Salvage
Linked pathways: an octanoyl-[acp] -> palmitate biosynthesis II (bacteria and plants); an octanoyl-[acp] -> palmitate biosynthesis II (bacteria and plants)
Evidence in the reference record: experimental

Summary (from the reference record of this pathway):
In Arabidopsis, elements of the pathway for lipoate biosynthesis appear to be present in both chloroplasts and mitochondria [PMID 12062419]. Lipoate synthase is found in both of these organelles [PMID 9808738, 12062419]. There is also evidence that octanoyl-ACP is produced in spinach [PMID 1988450] and pea [PMID 10671542].
